Heme synthesis in Eggerthella lenta RC46F
Subsystem of AGORA2 Eggerthella lenta RC46F, a genome-scale metabolic model of Eggerthella lenta RC46F, version 2.01. It holds 6 reactions and 16 genes.

reaction | equation | compartment | EC | gene rule | PMID
Coproporphyrinogen Oxidase (O2 Required) | Coproporphyrinogen III + 2 H+ + O2 -> 2 CO2 + 2 H2O + Protoporphyrinogen IX | cytosol | 1.3.3.3 | Eggerthella_lenta_RC46F.CDS.3220 or Eggerthella_lenta_RC46F.CDS.3220_CDS or Eggerthella_lenta_RC46F.CDS.1555_CDS or Eggerthella_lenta_RC46F.CDS.1555 or Eggerthella_lenta_RC46F.CDS.2297 or Eggerthella_lenta_RC46F.CDS.2297_CDS | -
Ferrochelatase, Cytosol | Fe2+ + Protoporphyrin -> 2 H+ + Protoheme | cytosol | - | Eggerthella_lenta_RC46F.CDS.579_CDS or Eggerthella_lenta_RC46F.CDS.579 | -
glutamate-1-semialdehyde aminotransferase | L-Glutamate 1-semialdehyde <-> 5-Amino-4-oxopentanoate | cytosol | 5.4.3.8 | Eggerthella_lenta_RC46F.CDS.1681_CDS or Eggerthella_lenta_RC46F.CDS.1681 | -
Porphobilinogen Synthase | 2 5-Amino-4-oxopentanoate -> 2 H2O + H+ + Porphobilinogen | cytosol | 4.2.1.24 | Eggerthella_lenta_RC46F.CDS.1683_CDS or Eggerthella_lenta_RC46F.CDS.1683 | -
Hydroxymethylbilane Synthase | H2O + 4 Porphobilinogen -> Hydroxymethylbilane + 4 Ammonium | cytosol | 2.5.1.61, 4.3.1.8 | Eggerthella_lenta_RC46F.CDS.1686_CDS or Eggerthella_lenta_RC46F.CDS.1686 | -
Uroporphyrinogen-Iii Synthase | Hydroxymethylbilane -> H2O + Uroporphyrinogen III | cytosol | 4.2.1.75 | Eggerthella_lenta_RC46F.CDS.1685_CDS or Eggerthella_lenta_RC46F.CDS.1685 | -